Pathway: Pyruvate metabolism - Legionella geestiana
KEGG pathway lgt00620
Organism: Legionella geestiana (Prokaryotes > Bacteria > other Gammaproteobacteria > Legionella)
Derived from the reference map by orthology, which does not show that the pathway is active here.
Class: Metabolism > Carbohydrate metabolism

Pyruvate oxidation, pyruvate => acetyl-CoA (module M00307, complete in this genome)
1. Pyruvate + Thiamin diphosphate => 2-(alpha-Hydroxyethyl)thiamine diphosphate. Pyruvate + Thiamin diphosphate <=> 2-(alpha-Hydroxyethyl)thiamine diphosphate + CO2 (R00014, EC 1.2.4.1). Catalysed by pyruvate dehydrogenase E1 component: aceE (E4T54_00965).
2. 2-(alpha-Hydroxyethyl)thiamine diphosphate + Enzyme N6-(lipoyl)lysine <=> [Dihydrolipoyllysine-residue acetyltransferase] S-acetyldihydrolipoyllysine + Thiamin diphosphate (R03270, EC 1.2.4.1). Catalysed by pyruvate dehydrogenase E1 component: aceE.
3. [Dihydrolipoyllysine-residue acetyltransferase] S-acetyldihydrolipoyllysine <=> Acetyl-CoA + Enzyme N6-(dihydrolipoyl)lysine. Acetyl-CoA + Enzyme N6-(dihydrolipoyl)lysine <=> CoA + [Dihydrolipoyllysine-residue acetyltransferase] S-acetyldihydrolipoyllysine (R02569, EC 2.3.1.12). Catalysed by pyruvate dehydrogenase E2 component (dihydrolipoyllysine-residue acetyltransferase): aceF (E4T54_00960).
- Alternative to steps 1-3: Pyruvate => Acetyl-CoA. Pyruvate + CoA + NAD+ <=> Acetyl-CoA + CO2 + NADH + H+ (R00209, EC 1.2.1.104). Catalysed by pyruvate dehydrogenase E1 component: aceE; dihydrolipoyl dehydrogenase: lpdA (E4T54_00955); pyruvate dehydrogenase E2 component (dihydrolipoyllysine-residue acetyltransferase): aceF. Alternatively: 2 Reduced ferredoxin + Acetyl-CoA + CO2 + 2 H+ <=> 2 Oxidized ferredoxin + Pyruvate + CoA (R01196, EC 1.2.7.11). Catalysed by 2-oxoglutarate/2-oxoacid ferredoxin oxidoreductase subunit alpha: E4T54_10910; 2-oxoglutarate/2-oxoacid ferredoxin oxidoreductase subunit beta: E4T54_10915.
4. Enzyme N6-(dihydrolipoyl)lysine <=> Enzyme N6-(lipoyl)lysine. Enzyme N6-(dihydrolipoyl)lysine + NAD+ <=> Enzyme N6-(lipoyl)lysine + NADH + H+ (R07618, EC 1.8.1.4). Catalysed by dihydrolipoyl dehydrogenase: lpdA.

Phosphate acetyltransferase-acetate kinase pathway, acetyl-CoA => acetate (module M00579, complete in this genome)
1. Acetyl-CoA <=> Acetyl phosphate. Acetyl-CoA + Orthophosphate <=> CoA + Acetyl phosphate (R00230, EC 2.3.1.8). Catalysed by phosphate acetyltransferase: E4T54_02250.
2. Acetyl phosphate <=> Acetate. ATP + Acetate <=> ADP + Acetyl phosphate (R00315, EC 2.7.2.1). Catalysed by acetate kinase: E4T54_02255.

Further reactions
- (S)-Malate <=> Pyruvate + CO2. (S)-Malate + NADP+ <=> Pyruvate + CO2 + NADPH + H+ (R00216, EC 1.1.1.40). Catalysed by malate dehydrogenase (oxaloacetate-decarboxylating)(NADP+): E4T54_07070.
- Oxaloacetate <=> (S)-Malate. (S)-Malate + NAD+ <=> Oxaloacetate + NADH + H+ (R00342, EC 1.1.1.37). Catalysed by malate dehydrogenase: E4T54_09055.
- Pyruvate <=> Phosphoenolpyruvate. ATP + Pyruvate + H2O <=> AMP + Phosphoenolpyruvate + Orthophosphate (R00199, EC 2.7.9.2). Catalysed by pyruvate, water dikinase: ppsA (E4T54_10255).
- Acetate <=> Acetyl adenylate. ATP + Acetate <=> Diphosphate + Acetyl adenylate (R00316, EC 6.2.1.1). Catalysed by acetyl-CoA synthetase: acs (E4T54_06650).
- Acetyl adenylate <=> Acetyl-CoA. Acetyl adenylate + CoA <=> AMP + Acetyl-CoA (R00236, EC 6.2.1.1). Catalysed by acetyl-CoA synthetase: acs.
- Acetyl-CoA => Acetoacetyl-CoA. 2 Acetyl-CoA <=> CoA + Acetoacetyl-CoA (R00238, EC 2.3.1.9). Catalysed by acetyl-CoA C-acetyltransferase: E4T54_01435, E4T54_02740.
- Acetyl-CoA => (S)-Malate. (S)-Malate + CoA <=> Acetyl-CoA + H2O + Glyoxylate (R00472, EC 2.3.3.9). Catalysed by malate synthase: aceB (E4T54_07330).
- (S)-Malate <=> Pyruvate. (S)-Malate + NAD+ <=> Pyruvate + CO2 + NADH + H+ (R00214, EC 1.1.1.38). Catalysed by malate dehydrogenase (oxaloacetate-decarboxylating): E4T54_00235.
- Acetyl-CoA => Malonyl-CoA. ATP + Acetyl-CoA + HCO3- <=> ADP + Orthophosphate + Malonyl-CoA (R00742, EC 6.4.1.2). Catalysed by acetyl-CoA carboxylase, biotin carboxylase subunit: accC (E4T54_03890); acetyl-CoA carboxylase carboxyl transferase subunit alpha: E4T54_02705; acetyl-CoA carboxylase carboxyl transferase subunit beta: E4T54_02050; acetyl-CoA carboxylase biotin carboxyl carrier protein: E4T54_03885.
- (S)-Malate <=> Fumarate. (S)-Malate <=> Fumarate + H2O (R01082, EC 4.2.1.2). Catalysed by fumarate hydratase, class II: fumC (E4T54_06165).
- Ethanol <=> Acetaldehyde. Ethanol + NADP+ <=> Acetaldehyde + NADPH + H+ (R00746, EC 1.1.1.2). Catalysed by alcohol dehydrogenase (NADP+): E4T54_05250.
- (R)-S-Lactoylglutathione => (R)-Lactate. (R)-S-Lactoylglutathione + H2O <=> Glutathione + (R)-Lactate (R01736, EC 3.1.2.6). Catalysed by hydroxyacylglutathione hydrolase: gloB (E4T54_01930).

Modules complete in this genome
- Phosphate acetyltransferase-acetate kinase pathway, acetyl-CoA => acetate (M00579)
- Pyruvate oxidation, pyruvate => acetyl-CoA (M00307)
